A KEGG organism pathway
Organism: Flavobacterium covae (Prokaryotes > Bacteria > Bacteroidota > Flavobacterium)
Genes are placed on KEGG's reference pathway by orthology. The organism may not use every step.

[Reaction sequence 1]
Step 1: Dimethylallyl diphosphate + Isopentenyl diphosphate => Geranyl diphosphate. Dimethylallyl diphosphate + Isopentenyl diphosphate <=> Diphosphate + Geranyl diphosphate (R01658, EC 2.5.1.1). Catalysed by geranylgeranyl diphosphate synthase, type II: AWN65_13185.
Step 2: Geranyl diphosphate + Isopentenyl diphosphate => trans,trans-Farnesyl diphosphate. Geranyl diphosphate + Isopentenyl diphosphate <=> Diphosphate + trans,trans-Farnesyl diphosphate (R02003, EC 2.5.1.10). Catalysed by geranylgeranyl diphosphate synthase, type II: AWN65_13185.
Step 3: trans,trans-Farnesyl diphosphate + Isopentenyl diphosphate => Geranylgeranyl diphosphate. trans,trans-Farnesyl diphosphate + Isopentenyl diphosphate <=> Diphosphate + Geranylgeranyl diphosphate (R02061, EC 2.5.1.29). Catalysed by geranylgeranyl diphosphate synthase, type II: AWN65_13185.

[Reaction sequence 2 (genes listed for only part of it)]
Step 1: Acetyl-CoA <=> Acetoacetyl-CoA. 2 Acetyl-CoA <=> CoA + Acetoacetyl-CoA (R00238, EC 2.3.1.9). Catalysed by acetyl-CoA C-acetyltransferase: AWN65_03855.
Step 2: Acetoacetyl-CoA + Acetyl-CoA => (S)-3-Hydroxy-3-methylglutaryl-CoA. Reaction R01978. No gene is listed for this step.
Step 3: (S)-3-Hydroxy-3-methylglutaryl-CoA => (R)-Mevalonate. Reaction R02082. No gene is listed for this step.
Step 4: (R)-Mevalonate => (R)-5-Phosphomevalonate. ATP + (R)-Mevalonate <=> ADP + (R)-5-Phosphomevalonate (R02245, EC 2.7.1.36). Catalysed by mevalonate kinase: AWN65_12070.
Step 5: (R)-5-Phosphomevalonate => (R)-5-Diphosphomevalonate. Reaction R03245. No gene is listed for this step.
Step 6: (R)-5-Diphosphomevalonate => Isopentenyl diphosphate. ATP + (R)-5-Diphosphomevalonate <=> ADP + Orthophosphate + Isopentenyl diphosphate + CO2 (R01121, EC 4.1.1.33). Catalysed by diphosphomevalonate decarboxylase: AWN65_12075.
Step 7: Isopentenyl diphosphate <=> Dimethylallyl diphosphate (R01123, EC 5.3.3.2). Catalysed by isopentenyl-diphosphate Delta-isomerase: AWN65_08580.

[Further reactions]
  (S)-3-Hydroxy-3-methylglutaryl-CoA <=> (R)-Mevalonate. (R)-Mevalonate + CoA + 2 NAD+ <=> (S)-3-Hydroxy-3-methylglutaryl-CoA + 2 NADH + 2 H+ (R02081, EC 1.1.1.88). Catalysed by hydroxymethylglutaryl-CoA reductase: AWN65_11890.
  D-Glyceraldehyde 3-phosphate + Pyruvate <=> 1-Deoxy-D-xylulose 5-phosphate. Pyruvate + D-Glyceraldehyde 3-phosphate <=> 1-Deoxy-D-xylulose 5-phosphate + CO2 (R05636, EC 2.2.1.7). Catalysed by 1-deoxy-D-xylulose-5-phosphate synthase: AWN65_12570.
  trans,trans-Farnesyl diphosphate => di-trans,poly-cis-Undecaprenyl diphosphate. trans,trans-Farnesyl diphosphate + 8 Isopentenyl diphosphate <=> di-trans,poly-cis-Undecaprenyl diphosphate + 8 Diphosphate (R06447, EC 2.5.1.31). Catalysed by undecaprenyl diphosphate synthase: AWN65_12240.
  trans,trans-Farnesyl diphosphate => all-trans-Octaprenyl diphosphate. trans,trans-Farnesyl diphosphate + 5 Isopentenyl diphosphate <=> all-trans-Octaprenyl diphosphate + 5 Diphosphate (R09248, EC 2.5.1.90). Catalysed by octaprenyl-diphosphate synthase: AWN65_11535.

The pathway described above: Terpenoid backbone biosynthesis - Flavobacterium covae
KEGG pathway fcv00900
Class: Metabolism > Metabolism of terpenoids and polyketides

[Modules complete in this genome]
  C10-C20 isoprenoid biosynthesis, bacteria (M00364)
